Agmatine biosynthesis in Colocasia esculenta

Class: Amine and polyamine biosynthesis. Proteins placed by automatic annotation (unreviewed entries).

Sub-pathway: agmatine from L-arginine
Step 1 of 1: arginine decarboxylase (EC 4.1.1.19). Genes: Taro_045446 (A0A843X4U3), Taro_045499 (A0A843X6L2)
  L-arginine + H(+) = agmatine + CO2 [RHEA:17641]
